Organism: Capsicum annuum

Inferred computationally, by protein orthology, from the curated rice pathway; names of forms and residue numbers follow that pathway's proteins.

Steps:

Reaction 1: 3-phosphoshikimate 1-carboxyvinyltransferase
Inputs: IPPP + FAPP
Outputs: geranylgeranyl diphosphate + PPi
Takes place in: plastid stroma
Catalyst: 3-phosphoshikimate 1-carboxyvinyltransferase, geranylgeranyl diphosphate synthase activity (EC 2.5.1.29)
Where:
  IPPP = isopentenyl diphosphate(3-)
  FAPP = 2-trans,6-trans-farnesyl diphosphate(3-)
  geranylgeranyl diphosphate = 2-trans,6-trans,10-trans-geranylgeranyl diphosphate
  3-phosphoshikimate 1-carboxyvinyltransferase = any of T459_17984, LOC107860637

Members (2): LOC107860637, T459_17984

Name of the pathway: Geranylgeranyldiphosphate biosynthesis II (plastidic)
Plant Reactome R-CAN-1119545; GO: geranylgeranyl diphosphate biosynthetic process (GO:0033386)

Part of: Secondary metabolism